Reactions with no subsystem in Mycoplasmopsis californica
Subsystem of KBase model GCF_000695835.1, a genome-scale metabolic model of Mycoplasmopsis californica. It holds 149 reactions and 113 genes.

1. DNA replication (rxn13783_c0)
   => DNA replication  (cytosol)
   Genes: MCFN_RS02885 and MCFN_RS01430 and MCFN_RS03305 and MCFN_RS00010 and MCFN_RS01335 and MCFN_RS00085 and MCFN_RS01980 and MCFN_RS01970 and MCFN_RS03040 and MCFN_RS02865 and MCFN_RS00005 and MCFN_RS03255 and MCFN_RS00090 and MCFN_RS01805 and MCFN_RS01515 and MCFN_RS00810 and MCFN_RS03035 and MCFN_RS01220

2. GramNegativeBiomass auto biomass (bio1_biomass)
   35.5403 H2O + 40.1102 ATP + 0.00309647 NAD + 0.00309647 NADP + 0.00309647 CoA + 0.00309647 FAD + 0.00309647 Pyridoxal phosphate + 0.00309647 S-Adenosyl-L-methionine + 0.219088 L-Glutamate + 0.00309647 Heme + 0.00309647 Mn2+ + 0.50987 Glycine + 0.00309647 Zn2+ + 0.427934 L-Alanine + 0.135407 GTP + 0.285438 L-Lysine + 0.200831 L-Aspartate + 0.00309647 GSH + 0.00309647 Sulfate + 0.246697 L-Arginine + 0.0841036 CTP + 0.219088 L-Glutamine + 0.179456 L-Serine + 0.00309647 TPP + 0.00309647 Cu2+ + 0.127801 L-Methionine + 0.0908319 UTP + 0.00309647 Ca2+ + 0.0472019 L-Tryptophan + 0.154519 L-Phenylalanine + 0.120677 L-Tyrosine + 0.0761465 L-Cysteine + 0.00309647 Tetrahydrofolate + 0.00309647 Cl- + 0.375389 L-Leucine + 0.022177 dATP + 0.00309647 Putrescine + 0.0792636 L-Histidine + 0.184355 L-Proline + 0.200831 L-Asparagine + 0.00309647 Co2+ + 0.352233 L-Valine + 0.211073 L-Threonine + 0.00309647 Calomide + 0.00309647 10-Formyltetrahydrofolate + 0.00309647 K+ + 0.00309647 Riboflavin + 0.00987069 dGTP + 0.00309647 Mg + 0.00309647 Spermidine + 0.241799 L-Isoleucine + 0.00309647 5-Methyltetrahydrofolate + 0.00987069 dCTP + 0.022177 TTP + 0.00309647 Siroheme + 0.0250106 Bactoprenyl diphosphate + 0.00309647 Fe2+ + 0.00309647 fe3 + 0.00309647 ACP + 0.00309647 2-Demethylmenaquinone 8 + 0.0250106 core oligosaccharide lipid A + 0.00309647 Menaquinone 8 + 0.010648 phosphatidylethanolamine dioctadecanoyl + 0.010648 Phosphatidylglycerol dioctadecanoyl + 0.00309647 Ubiquinone-8 + 0.0250106 Peptidoglycan polymer (n subunits) + 0.010648 Diisoheptadecanoylphosphatidylethanolamine + 0.010648 Dianteisoheptadecanoylphosphatidylethanolamine + 0.010648 Diisoheptadecanoylphosphatidylglycerol + 0.010648 Dianteisoheptadecanoylphosphatidylglycerol + 0.010648 Stearoylcardiolipin (B. subtilis) + 0.010648 Isoheptadecanoylcardiolipin (B. subtilis) + 0.010648 Anteisoheptadecanoylcardiolipin (B. subtilis) + Protein biosynthesis + DNA replication + RNA transcription => 40 ADP + 39.9969 Phosphate + 0.484613 PPi + 40 H+ + 0.00309647 Dimethylbenzimidazole + 0.00309647 Cobinamide + Biomass + 0.00309647 apo-ACP + 0.0250106 Peptidoglycan polymer (n-1 subunits)  (cytosol)

3. Peptidoglycan subunit synthesis (rxn10199_c0)
   Undecaprenyl-diphospho-N-acetylmuramoyl--N-acetylglucosamine-L-ala-D-glu-meso-2-6-diaminopimeloyl-D-ala-D-ala + Peptidoglycan polymer (n-1 subunits) => Bactoprenyl diphosphate + Peptidoglycan polymer (n subunits)  (cytosol)

4. aminopeptidase (rxn12637_c0), EC 3.4.13.18
   H2O + gly-asp-L <=> Glycine + L-Aspartate  (cytosol)
   Genes: MCFN_RS01610 or (MCFN_RS01045 and MCFN_RS00295) or MCFN_RS02950

5. Gly-Phe aminopeptidase (rxn12846_c0), EC 3.4.11.2
   H2O + Gly-Phe <=> Glycine + L-Phenylalanine  (cytosol)
   Genes: MCFN_RS01610 or (MCFN_RS01045 and MCFN_RS00295) or MCFN_RS02950

6. aminopeptidase (rxn12641_c0), EC 3.4.13.18
   H2O + L-alanylglycine <=> Glycine + L-Alanine  (cytosol)
   Genes: MCFN_RS01610 or (MCFN_RS01045 and MCFN_RS00295) or MCFN_RS02950

7. Gly-Try aminopeptidase (rxn12847_c0), EC 3.4.11.2
   H2O + Gly-Tyr <=> Glycine + L-Tyrosine  (cytosol)
   Genes: MCFN_RS01610 or (MCFN_RS01045 and MCFN_RS00295) or MCFN_RS02950

8. aminopeptidase (rxn12646_c0), EC 3.4.13.18
   H2O + Gly-Gln <=> Glycine + L-Glutamine  (cytosol)
   Genes: MCFN_RS01610 or (MCFN_RS01045 and MCFN_RS00295) or MCFN_RS02950

9. Gly-Cys aminopeptidase (rxn12844_c0), EC 3.4.11.2
   H2O + Gly-Cys <=> Glycine + L-Cysteine  (cytosol)
   Genes: MCFN_RS01610 or (MCFN_RS01045 and MCFN_RS00295) or MCFN_RS02950

10. methionyl aminopeptidase (rxn12634_c0)
   H2O + gly-glu-L <=> L-Glutamate + Glycine  (cytosol)
   Genes: MCFN_RS01610 or (MCFN_RS01045 and MCFN_RS00295) or MCFN_RS02950

11. methionyl aminopeptidase (rxn12640_c0)
   H2O + ala-L-glu-L <=> L-Glutamate + L-Alanine  (cytosol)
   Genes: MCFN_RS01610 or (MCFN_RS01045 and MCFN_RS00295) or MCFN_RS02950

12. methionyl aminopeptidase (rxn12644_c0)
   H2O + ala-L-Thr-L <=> L-Alanine + L-Threonine  (cytosol)
   Genes: MCFN_RS01610 or (MCFN_RS01045 and MCFN_RS00295) or MCFN_RS02950

13. aminopeptidase (rxn12639_c0), EC 3.4.13.18
   H2O + Ala-Gln <=> L-Alanine + L-Glutamine  (cytosol)
   Genes: MCFN_RS01610 or (MCFN_RS01045 and MCFN_RS00295) or MCFN_RS02950

14. aminopeptidase (rxn12633_c0), EC 3.4.13.18
   H2O + ala-L-asp-L <=> L-Alanine + L-Aspartate  (cytosol)
   Genes: MCFN_RS01610 or (MCFN_RS01045 and MCFN_RS00295) or MCFN_RS02950

15. aminopeptidase (rxn12642_c0), EC 3.4.13.18
   H2O + Ala-His <=> L-Alanine + L-Histidine  (cytosol)
   Genes: MCFN_RS01610 or (MCFN_RS01045 and MCFN_RS00295) or MCFN_RS02950

16. methionyl aminopeptidase (rxn12636_c0)
   H2O + H+ + met-L-ala-L <=> L-Alanine + L-Methionine  (cytosol)
   Genes: MCFN_RS01610 or (MCFN_RS01045 and MCFN_RS00295) or MCFN_RS02950

17. rxn00281 (rxn00281_c0), EC 2.3.1.-
   Acetyl-CoA + L-Alanine => CoA + 2-Amino-4-oxopentanoate  (cytosol)

18. aminopeptidase (rxn12635_c0), EC 3.4.13.18
   H2O + Gly-Met <=> Glycine + L-Methionine  (cytosol)
   Genes: MCFN_RS01610 or (MCFN_RS01045 and MCFN_RS00295) or MCFN_RS02950

19. Gly-Leu aminopeptidase (rxn12845_c0), EC 3.4.11.2
   H2O + Gly-Leu <=> Glycine + L-Leucine  (cytosol)
   Genes: MCFN_RS01610 or (MCFN_RS01045 and MCFN_RS00295) or MCFN_RS02950

20. methionyl aminopeptidase (rxn12645_c0)
   H2O + gly-asn-L <=> Glycine + L-Asparagine  (cytosol)
   Genes: MCFN_RS01610 or (MCFN_RS01045 and MCFN_RS00295) or MCFN_RS02950

21. Threonine dehydrogenase (rxn13143_c0)
   NADH + Acetate + Glycine + 2 H+ => H2O + NAD + L-Threonine  (cytosol)

22. anteisopentadecanoyl-glycerol-3-phosphate O-acyltransferase (rxn10209_c0), EC 2.3.1.15
   Glycerol-3-phosphate + fa4coa => CoA + 1-anteisopentadecanoyl-sn-glycerol 3-phosphate  (cytosol)
   Genes: MCFN_RS02605 and MCFN_RS02740

23. anteisopentadecanoyl-1-acylglycerol-3-phosphate O-acyltransferase (rxn10218_c0), EC 2.3.1.51
   fa4coa + 1-anteisopentadecanoyl-sn-glycerol 3-phosphate => CoA + H+ + 1,2-dianteisopentadecanoyl-sn-glycerol 3-phosphate  (cytosol)
   Genes: MCFN_RS03030

24. anteisopentadecanoyl-phosphatidate cytidylyltransferase (rxn10224_c0), EC 2.7.7.41
   CTP + 1,2-dianteisopentadecanoyl-sn-glycerol 3-phosphate <=> PPi + H+ + CDP-1,2-dianteisopentadecanoylglycerol  (cytosol)
   Genes: MCFN_RS03375

25. anteisopentadecanoyl-CDPdiacylglycerol:sn-glycerol-3-phosphate 3-phosphatidyltransferase (rxn10263_c0), EC 2.7.8.5
   Glycerol-3-phosphate + CDP-1,2-dianteisopentadecanoylglycerol <=> CMP + Dianteisopentadecanoylphosphatidylglycerophosphate  (cytosol)
   Genes: MCFN_RS02140

26. methionyl aminopeptidase (rxn12638_c0)
   H2O + gly-pro-L => Glycine + L-Proline  (cytosol)
   Genes: MCFN_RS01610 or (MCFN_RS01045 and MCFN_RS00295) or MCFN_RS02950

27. stearoyl-1-acylglycerol-3-phosphate O-acyltransferase (rxn10213_c0), EC 2.3.1.51
   H+ + strcoa + 1-octadecanoyl-sn-glycerol 3-phosphate => CoA + 1,2-dioctadecanoyl-sn-glycerol 3-phosphate  (cytosol)
   Genes: MCFN_RS03030

28. isopentadecanoyl-glycerol-3-phosphate O-acyltransferase (rxn10208_c0), EC 2.3.1.15
   Glycerol-3-phosphate + fa3coa => CoA + 1-isopentadecanoyl-sn-glycerol 3-phosphate  (cytosol)
   Genes: MCFN_RS02605 and MCFN_RS02740

29. isopentadecanoyl-1-acylglycerol-3-phosphate O-acyltransferase (rxn10217_c0), EC 2.3.1.51
   fa3coa + 1-isopentadecanoyl-sn-glycerol 3-phosphate => CoA + H+ + 1,2-diisopentadecanoyl-sn-glycerol 3-phosphate  (cytosol)
   Genes: MCFN_RS03030

30. isopentadecanoyl-phosphatidate cytidylyltransferase (rxn10223_c0), EC 2.7.7.41
   CTP + 1,2-diisopentadecanoyl-sn-glycerol 3-phosphate <=> PPi + H+ + CDP-1,2-diisopentadecanoylglycerol  (cytosol)
   Genes: MCFN_RS03375

31. isopentadecanoyl-CDPdiacylglycerol:sn-glycerol-3-phosphate 3-phosphatidyltransferase (rxn10262_c0), EC 2.7.8.5
   Glycerol-3-phosphate + CDP-1,2-diisopentadecanoylglycerol <=> CMP + Diisopentadecanoylphosphatidylglycerophosphate  (cytosol)
   Genes: MCFN_RS02140

32. guanylate kinase (GMP:dATP) (rxn09562_c0)
   H+ + dATP + GMP <=> GDP + dADP  (cytosol)
   Genes: MCFN_RS00885

33. RNA transcription (rxn13784_c0)
   => RNA transcription  (cytosol)
   Genes: MCFN_RS01635 and MCFN_RS00255 and MCFN_RS01340 and MCFN_RS03215 and MCFN_RS00045 and MCFN_RS02025 and MCFN_RS02610 and MCFN_RS02030

34. aldehyde dehydrogenase (aminoacetaldehyde, NAD) (rxn05735_c0)
   H2O + NAD + Aminoacetaldehyde => NADH + Glycine + 2 H+  (cytosol)
   Genes: MCFN_RS02425 and MCFN_RS02945

35. aminopeptidase (rxn12643_c0), EC 3.4.13.18
   H2O + Ala-Leu => L-Alanine + L-Leucine  (cytosol)
   Genes: MCFN_RS01610 or (MCFN_RS01045 and MCFN_RS00295) or MCFN_RS02950

36. Protein biosynthesis (rxn13782_c0)
   => Protein biosynthesis  (cytosol)
   Genes: MCFN_RS02295 and MCFN_RS01450 and MCFN_RS00355 and MCFN_RS02810 and MCFN_RS02335 and MCFN_RS00445 and MCFN_RS00260 and MCFN_RS01640 and MCFN_RS02280 and MCFN_RS02285 and MCFN_RS02310 and MCFN_RS02275 and MCFN_RS02315 and MCFN_RS02720 and MCFN_RS01630 and MCFN_RS02270 and MCFN_RS01665 and MCFN_RS01575 and MCFN_RS03205 and MCFN_RS00450 and MCFN_RS00975 and MCFN_RS01200 and MCFN_RS02355 and MCFN_RS02305 and MCFN_RS02345 and MCFN_RS00250 and MCFN_RS02290 and MCFN_RS01660 and MCFN_RS01620 and MCFN_RS00790 and MCFN_RS00470 and MCFN_RS01230 and MCFN_RS01975 and MCFN_RS00435 and MCFN_RS02320 and MCFN_RS02325 and MCFN_RS01170 and MCFN_RS01295 and MCFN_RS02070 and MCFN_RS03335 and MCFN_RS01820 and MCFN_RS02915 and MCFN_RS02350 and MCFN_RS03075 and MCFN_RS01235 and MCFN_RS02330 and MCFN_RS03060 and MCFN_RS03055 and MCFN_RS01495 and MCFN_RS02450 and MCFN_RS01145 and MCFN_RS03165 and MCFN_RS02490 and MCFN_RS01290 and MCFN_RS01455 and MCFN_RS02265 and MCFN_RS00475 and MCFN_RS00850 and MCFN_RS00390 and MCFN_RS02815 and MCFN_RS00080 and MCFN_RS02300 and MCFN_RS01470 and MCFN_RS00115 and MCFN_RS02440 and MCFN_RS01625 and MCFN_RS00055 and MCFN_RS02360 and MCFN_RS02340 and MCFN_RS00795

37. isotetradecanoyl-glycerol-3-phosphate O-acyltransferase (rxn10207_c0), EC 2.3.1.15
   Glycerol-3-phosphate + fa1coa => CoA + 1-isotetradecanoyl-sn-glycerol 3-phosphate  (cytosol)
   Genes: MCFN_RS02605 and MCFN_RS02740

38. isotetradecanoyl-1-acylglycerol-3-phosphate O-acyltransferase (rxn10216_c0), EC 2.3.1.51
   fa1coa + 1-isotetradecanoyl-sn-glycerol 3-phosphate => CoA + H+ + 1,2-diisotetradecanoyl-sn-glycerol 3-phosphate  (cytosol)
   Genes: MCFN_RS03030

39. isotetradecanoyl-phosphatidate cytidylyltransferase (rxn10222_c0), EC 2.7.7.41
   CTP + 1,2-diisotetradecanoyl-sn-glycerol 3-phosphate <=> PPi + H+ + CDP-1,2-diisotetradecanoylglycerol  (cytosol)
   Genes: MCFN_RS03375

40. isotetradecanoyl-CDPdiacylglycerol:sn-glycerol-3-phosphate 3-phosphatidyltransferase (rxn10261_c0), EC 2.7.8.5
   Glycerol-3-phosphate + CDP-1,2-diisotetradecanoylglycerol <=> CMP + Diisotetradecanoylphosphatidylglycerophosphate  (cytosol)
   Genes: MCFN_RS02140

41. myristoyl-glycerol-3-phosphate O-acyltransferase (rxn10203_c0), EC 2.3.1.15
   Glycerol-3-phosphate + Myristoyl-CoA => CoA + 1-tetradecanoyl-sn-glycerol 3-phosphate  (cytosol)
   Genes: MCFN_RS02605 and MCFN_RS02740

42. myristoyl-1-acylglycerol-3-phosphate O-acyltransferase (rxn10212_c0), EC 2.3.1.51
   H+ + Myristoyl-CoA + 1-tetradecanoyl-sn-glycerol 3-phosphate => CoA + 1,2-ditetradecanoyl-sn-glycerol 3-phosphate  (cytosol)
   Genes: MCFN_RS03030

43. rxn04132 (rxn04132_c0)
   H2O + 5-Hydroxyisourate => CO2 + H+ + (R)-Allantoin  (cytosol)

44. isohexadecanoyl-glycerol-3-phosphate O-acyltransferase (rxn10210_c0), EC 2.3.1.15
   Glycerol-3-phosphate + fa6coa => CoA + 1-isohexadecanoyl-sn-glycerol 3-phosphate  (cytosol)
   Genes: MCFN_RS02605 and MCFN_RS02740

45. isohexadecanoyl-1-acylglycerol-3-phosphate O-acyltransferase (rxn10219_c0), EC 2.3.1.51
   fa6coa + 1-isohexadecanoyl-sn-glycerol 3-phosphate => CoA + H+ + 1,2-diisohexadecanoyl-sn-glycerol 3-phosphate  (cytosol)
   Genes: MCFN_RS03030

46. isohexadecanoyl-phosphatidate cytidylyltransferase (rxn10225_c0), EC 2.7.7.41
   CTP + 1,2-diisohexadecanoyl-sn-glycerol 3-phosphate <=> PPi + H+ + CDP-1,2-diisohexadecanoylglycerol  (cytosol)
   Genes: MCFN_RS03375

47. isohexadecanoyl-CDPdiacylglycerol:sn-glycerol-3-phosphate 3-phosphatidyltransferase (rxn10264_c0), EC 2.7.8.5
   Glycerol-3-phosphate + CDP-1,2-diisohexadecanoylglycerol <=> CMP + Diisohexadecanoylphosphatidylglycerophosphate  (cytosol)
   Genes: MCFN_RS02140

48. peptide-methionine:thioredoxin-disulfide S-oxidoreductase (rxn07438_c0), EC 1.8.4.12
   H2O + trdox + Peptide-L-methionine <=> trdrd + Peptide-L-methionine (R)-S-oxide  (cytosol)
   Genes: MCFN_RS02570

49. glycerol-3-phosphate: acyl-coa acyltransferase (16:0) (rxn10202_c0), EC 2.3.1.15
   H+ + Glycerol-3-phosphate + Palmitoyl-CoA => CoA + 1-hexadecanoyl-sn-glycerol 3-phosphate  (cytosol)
   Genes: MCFN_RS02605 and MCFN_RS02740

50. palmitoyl-1-acylglycerol-3-phosphate O-acyltransferase (rxn10211_c0), EC 2.3.1.51
   Palmitoyl-CoA + 1-hexadecanoyl-sn-glycerol 3-phosphate => CoA + 1,2-dihexadecanoyl-sn-glycerol 3-phosphate  (cytosol)
   Genes: MCFN_RS03030

51. D-glucose-6-phosphate aldose-ketose-isomerase (rxn00558_c0), EC 5.3.1.9
   D-glucose-6-phosphate <=> D-fructose-6-phosphate  (cytosol)
   Genes: MCFN_RS01310

52. Glucosamine-6-phosphate deaminase (rxn13141_c0)
   NH3 + D-fructose-6-phosphate => H2O + D-Glucosamine1-phosphate  (cytosol)

53. diphosphate:D-fructose-6-phosphate 1-phosphotransferase (rxn00551_c0), EC 2.7.1.90
   PPi + D-fructose-6-phosphate => Phosphate + H+ + D-fructose-1,6-bisphosphate  (cytosol)

54. Dihydrolipoamide:NAD+ oxidoreductase (rxn01241_c0), EC 1.8.1.4
   NAD + Dihydrolipoamide <=> NADH + H+ + Lipoamide  (cytosol)
   Genes: MCFN_RS01190 or (MCFN_RS00150 and MCFN_RS00105)

55. rxn04133 (rxn04133_c0)
   H2O + 5-Hydroxyisourate => CO2 + H+ + Allantoin  (cytosol)

56. rxn12008 (rxn12008_c0), EC 2.5.1.-
   Isopentenyldiphosphate + all-trans-Heptaprenyl diphosphate => PPi + H+ + Farnesylfarnesylgeraniol  (cytosol)

57. 2-Aminobenzoate carboxy-lyase (rxn00731_c0), EC 4.1.1.24
   H+ + Anthranilate => CO2 + Aniline  (cytosol)

58. 4-Aminobenzoate carboxy-lyase (rxn01356_c0), EC 4.1.1.24
   CO2 + Aniline => H+ + ABEE  (cytosol)

59. (S)-2-methylbutanoyl-CoA:oxygen 2,3-oxidoreductase (rxn02268_c0), EC 1.3.99.2
   2 H2O + 2 Tiglyl-CoA => O2 + 2 2-Methylbutyryl-CoA  (cytosol)

60. 2-methylbutanoyl-CoA:[acyl-carrier-protein] transferase (rxn05358_c0), EC 2.3.1.0
   2-Methylbutyryl-CoA + ACP => CoA + H+ + 2-methylbutyryl-ACP  (cytosol)

61. 4-methyl-3-oxo-hexanoyl-ACP:malonyl-[acyl-carrier-protein] C-acyltransferase (decarboxylating) (rxn05359_c0), EC 2.3.1.0
   Malonyl-acyl-carrierprotein- + 2-methylbutyryl-ACP => CO2 + ACP + 4-methyl-3-oxo-hexanoyl-ACP  (cytosol)

62. 3-methylbutanoyl-CoA:[acyl-carrier-protein] transferase (rxn05383_c0), EC 2.3.1.0
   Isovaleryl-CoA + ACP => CoA + H+ + isovaleryl-ACP  (cytosol)

63. 3-methylbutanoyl-ACP:malonyl-[acyl-carrier-protein] C-acyltransferase (decarboxylating) (rxn05384_c0), EC 2.3.1.0
   Malonyl-acyl-carrierprotein- + isovaleryl-ACP => CO2 + ACP + 5-methyl-3-oxo-hexanoyl-ACP  (cytosol)

64. [Acyl-carrier-protein] acetyltransferase (rxn05457_c0)
   Myristoyl-CoA + ACP => CoA + Myristoyl-ACP  (cytosol)

65. 5-methyl-3-oxo-hexanoyl-ACP:NADP+ oxidoreductase (rxn05385_c0), EC 1.1.1.0
   NADPH + H+ + 5-methyl-3-oxo-hexanoyl-ACP => NADP + 5-methyl-3-hydroxy-hexanoyl-ACP  (cytosol)

66. 5-methyl-3-hydroxy-hexanoyl-ACP hydro-lyase (rxn05386_c0), EC 4.2.1.0
   5-methyl-3-hydroxy-hexanoyl-ACP => H2O + 5-methyl-trans-hex-2-enoyl-ACP  (cytosol)

67. 5-methyl-trans-hex-2-enoyl-ACP:NADP+ oxidoreductase (A-specific) (rxn05387_c0), EC 1.3.1.0
   NADPH + H+ + 5-methyl-trans-hex-2-enoyl-ACP => NADP + 5-methyl-hexanoyl-ACP  (cytosol)

68. 5-methyl-hexanoyl-ACP:malonyl-[acyl-carrier-protein] C-acyltransferase (decarboxylating) (rxn05388_c0), EC 2.3.1.0
   Malonyl-acyl-carrierprotein- + 5-methyl-hexanoyl-ACP => CO2 + ACP + 7-methyl-3-oxo-octanoyl-ACP  (cytosol)

69. 7-methyl-3-oxo-octanoyl-ACP:NADP+ oxidoreductase (rxn05389_c0), EC 1.1.1.0
   NADPH + H+ + 7-methyl-3-oxo-octanoyl-ACP => NADP + 7-methyl-3-hydroxy-octanoyl-ACP  (cytosol)

70. 7-methyl-3-hydroxy-octanoyl-ACP hydro-lyase (rxn05390_c0), EC 4.2.1.0
   7-methyl-3-hydroxy-octanoyl-ACP => H2O + 7-methyl-trans-oct-2-enoyl-ACP  (cytosol)

71. 7-methyl-trans-oct-2-enoyl-ACP:NADP+ oxidoreductase (A-specific) (rxn05391_c0), EC 1.3.1.0
   NADPH + H+ + 7-methyl-trans-oct-2-enoyl-ACP => NADP + 7-methyl-octanoyl-ACP  (cytosol)

72. 7-methyl-octanoyl-ACP:malonyl-[acyl-carrier-protein] C-acyltransferase (decarboxylating) (rxn05392_c0), EC 2.3.1.0
   Malonyl-acyl-carrierprotein- + 7-methyl-octanoyl-ACP => CO2 + ACP + 9-methyl-3-oxo-decanoyl-ACP  (cytosol)

73. 9-methyl-3-oxo-decanoyl-ACP:NADP+ oxidoreductase (rxn05393_c0), EC 1.1.1.0
   NADPH + H+ + 9-methyl-3-oxo-decanoyl-ACP => NADP + 9-methyl-3-hydroxy-decanoyl-ACP  (cytosol)

74. 9-methyl-3-hydroxy-decanoyl-ACP hydro-lyase (rxn05394_c0), EC 4.2.1.0
   9-methyl-3-hydroxy-decanoyl-ACP => H2O + 9-methyl-trans-dec-2-enoyl-ACP  (cytosol)

75. 9-methyl-trans-dec-2-enoyl-ACP:NADP+ oxidoreductase (A-specific) (rxn05395_c0), EC 1.3.1.0
   NADPH + H+ + 9-methyl-trans-dec-2-enoyl-ACP => NADP + 9-methyl-decanoyl-ACP  (cytosol)

76. 9-methyl-decanoyl-ACP:malonyl-[acyl-carrier-protein] C-acyltransferase (decarboxylating) (rxn05396_c0), EC 2.3.1.0
   Malonyl-acyl-carrierprotein- + 9-methyl-decanoyl-ACP => CO2 + ACP + 11-methyl-3-oxo-dodecanoyl-ACP  (cytosol)

77. 11-methyl-3-oxo-dodecanoyl-ACP:NADP+ oxidoreductase (rxn05397_c0), EC 1.1.1.0
   NADPH + H+ + 11-methyl-3-oxo-dodecanoyl-ACP => NADP + 11-methyl-3-hydroxy-dodecanoyl-ACP  (cytosol)

78. 11-methyl-3-hydroxy-dodecanoyl-ACP hydro-lyase (rxn05398_c0), EC 4.2.1.0
   11-methyl-3-hydroxy-dodecanoyl-ACP => H2O + 11-methyl-trans-dodec-2-enoyl-ACP  (cytosol)

79. 11-methyl-trans-dodec-2-enoyl-ACP:NADP+ oxidoreductase (A-specific) (rxn05399_c0), EC 1.3.1.0
   NADPH + H+ + 11-methyl-trans-dodec-2-enoyl-ACP => NADP + 11-methyl-dodecanoyl-ACP  (cytosol)

80. 11-methyl-dodecanoyl-ACP:malonyl-[acyl-carrier-protein] C-acyltransferase (decarboxylating) (rxn05400_c0), EC 2.3.1.0
   Malonyl-acyl-carrierprotein- + 11-methyl-dodecanoyl-ACP => CO2 + ACP + 13-methyl-3-oxo-tetra-decanoyl-ACP  (cytosol)

81. 13-methyl-3-oxo-tetra-decanoyl-ACP:NADP+ oxidoreductase (rxn05401_c0), EC 1.1.1.0
   NADPH + H+ + 13-methyl-3-oxo-tetra-decanoyl-ACP => NADP + 13-methyl-3-hydroxy-tetra-decanoyl-ACP  (cytosol)

82. 13-methyl-3-hydroxy-tetra-decanoyl-ACP hydro-lyase (rxn05402_c0), EC 4.2.1.0
   13-methyl-3-hydroxy-tetra-decanoyl-ACP => H2O + 13-methyl-trans-tetra-dec-2-enoyl-ACP  (cytosol)

83. 13-methyl-trans-tetra-dec-2-enoyl-ACP:NADP+ oxidoreductase (A-specific) (rxn05403_c0), EC 1.3.1.0
   NADPH + H+ + 13-methyl-trans-tetra-dec-2-enoyl-ACP => NADP + 13-methyl-tetra-decanoyl-ACP  (cytosol)

84. 13-methyl-tetra-decanoyl-ACP:malonyl-[acyl-carrier-protein] C-acyltransferase (decarboxylating) (rxn05404_c0), EC 2.3.1.0
   Malonyl-acyl-carrierprotein- + 13-methyl-tetra-decanoyl-ACP => CO2 + ACP + 15-methyl-3-oxo-hexa-decanoyl-ACP  (cytosol)

85. 15-methyl-3-oxo-hexa-decanoyl-ACP:NADP+ oxidoreductase (rxn05405_c0), EC 1.1.1.0
   NADPH + H+ + 15-methyl-3-oxo-hexa-decanoyl-ACP => NADP + 15-methyl-3-hydroxy-hexa-decanoyl-ACP  (cytosol)

86. 15-methyl-3-hydroxy-hexa-decanoyl-ACP hydro-lyase (rxn05406_c0), EC 4.2.1.0
   15-methyl-3-hydroxy-hexa-decanoyl-ACP => H2O + 15-methyl-trans-hexa-dec-2-enoyl-ACP  (cytosol)

87. 15-methyl-trans-hexa-dec-2-enoyl-ACP:NADP+ oxidoreductase (A-specific) (rxn05407_c0), EC 1.3.1.0
   NADPH + H+ + 15-methyl-trans-hexa-dec-2-enoyl-ACP => NADP + 15-methyl-hexa-decanoyl-ACP  (cytosol)

88. 15-methyl-hexa-decanoyl-ACP:[acyl-carrier-protein] transferase (rxn05454_c0), EC 2.3.1.0
   CoA + 2 H+ + 15-methyl-hexa-decanoyl-ACP => fa11coa + ACP  (cytosol)

89. isoheptadecanoyl-glycerol-3-phosphate O-acyltransferase (rxn10205_c0), EC 2.3.1.15
   Glycerol-3-phosphate + fa11coa => CoA + 1-isoheptadecanoyl-sn-glycerol 3-phosphate  (cytosol)
   Genes: MCFN_RS02605 and MCFN_RS02740

90. isoheptadecanoyl-1-acylglycerol-3-phosphate O-acyltransferase (rxn10214_c0), EC 2.3.1.51
   fa11coa + 1-isoheptadecanoyl-sn-glycerol 3-phosphate => CoA + H+ + 1,2-diisoheptadecanoyl-sn-glycerol 3-phosphate  (cytosol)
   Genes: MCFN_RS03030

91. isoheptadecanoyl-phosphatidate cytidylyltransferase (rxn10220_c0), EC 2.7.7.41
   CTP + 1,2-diisoheptadecanoyl-sn-glycerol 3-phosphate <=> PPi + H+ + CDP-1,2-diisoheptadecanoylglycerol  (cytosol)
   Genes: MCFN_RS03375

92. isoheptadecanoyl-CDPdiacylglycerol:sn-glycerol-3-phosphate 3-phosphatidyltransferase (rxn10259_c0), EC 2.7.8.5
   Glycerol-3-phosphate + CDP-1,2-diisoheptadecanoylglycerol <=> CMP + Diisoheptadecanoylphosphatidylglycerophosphate  (cytosol)
   Genes: MCFN_RS02140

93. isoheptadecanoyl-Phosphatidylglycerophosphate phosphohydrolase (rxn10265_c0), EC 3.1.3.27
   H2O + Diisoheptadecanoylphosphatidylglycerophosphate => Phosphate + H+ + Diisoheptadecanoylphosphatidylglycerol  (cytosol)

94. isoheptadecanoyl-cardiolipin synthase (rxn10337_c0)
   2 Diisoheptadecanoylphosphatidylglycerol => Glycerol + Isoheptadecanoylcardiolipin (B. subtilis)  (cytosol)

95. isoheptadecanoyl-CDPdiacylglycerol-serine O-phosphatidyltransferase (rxn10226_c0), EC 2.7.8.8
   L-Serine + CDP-1,2-diisoheptadecanoylglycerol => CMP + 2 H+ + Diisoheptadecanoylphosphatidylserine  (cytosol)

96. isoheptadecanoyl-phosphatidylserine decarboxylase (rxn10232_c0), EC 4.1.1.65
   2 H+ + Diisoheptadecanoylphosphatidylserine => CO2 + Diisoheptadecanoylphosphatidylethanolamine  (cytosol)

97. 4-methyl-3-oxo-hexanoyl-ACP:NADP+ oxidoreductase (rxn05360_c0), EC 1.1.1.0
   NADPH + H+ + 4-methyl-3-oxo-hexanoyl-ACP => NADP + 4-methyl-3-hydroxy-hexanoyl-ACP  (cytosol)

98. 4-methyl-3-hydroxy-hexanoyl-ACP hydro-lyase (rxn05361_c0), EC 4.2.1.0
   4-methyl-3-hydroxy-hexanoyl-ACP => H2O + 4-methyl-trans-hex-2-enoyl-ACP  (cytosol)

99. 4-methyl-trans-hex-2-enoyl-ACP:NADP+ oxidoreductase (A-specific) (rxn05362_c0), EC 1.3.1.0
   NADPH + H+ + 4-methyl-trans-hex-2-enoyl-ACP => NADP + 4-methyl-hexanoyl-ACP  (cytosol)

100. 4-methyl-hexanoyl-ACP:malonyl-[acyl-carrier-protein] C-acyltransferase (decarboxylating) (rxn05363_c0), EC 2.3.1.0
   Malonyl-acyl-carrierprotein- + 4-methyl-hexanoyl-ACP => CO2 + ACP + 6-methyl-3-oxo-octanoyl-ACP  (cytosol)

101. 6-methyl-3-oxo-octanoyl-ACP:NADP+ oxidoreductase (rxn05364_c0), EC 1.1.1.0
   NADPH + H+ + 6-methyl-3-oxo-octanoyl-ACP => NADP + 6-methyl-3-hydroxy-octanoyl-ACP  (cytosol)

102. 6-methyl-3-hydroxy-octanoyl-ACP hydro-lyase (rxn05365_c0), EC 4.2.1.0
   6-methyl-3-hydroxy-octanoyl-ACP => H2O + 6-methyl-trans-oct-2-enoyl-ACP  (cytosol)

103. 6-methyl-trans-oct-2-enoyl-ACP:NADP+ oxidoreductase (A-specific) (rxn05366_c0), EC 1.3.1.0
   NADPH + H+ + 6-methyl-trans-oct-2-enoyl-ACP => NADP + 6-methyl-octanoyl-ACP  (cytosol)

104. 6-methyl-octanoyl-ACP:malonyl-[acyl-carrier-protein] C-acyltransferase (decarboxylating) (rxn05367_c0), EC 2.3.1.0
   Malonyl-acyl-carrierprotein- + 6-methyl-octanoyl-ACP => CO2 + ACP + 8-methyl-3-oxo-decanoyl-ACP  (cytosol)

105. 8-methyl-3-oxo-decanoyl-ACP:NADP+ oxidoreductase (rxn05368_c0), EC 1.1.1.0
   NADPH + H+ + 8-methyl-3-oxo-decanoyl-ACP => NADP + 8-methyl-3-hydroxy-decanoyl-ACP  (cytosol)

106. 8-methyl-3-hydroxy-decanoyl-ACP hydro-lyase (rxn05369_c0), EC 4.2.1.0
   8-methyl-3-hydroxy-decanoyl-ACP => H2O + 8-methyl-trans-dec-2-enoyl-ACP  (cytosol)

107. 8-methyl-trans-dec-2-enoyl-ACP:NADP+ oxidoreductase (A-specific) (rxn05370_c0), EC 1.3.1.0
   NADPH + H+ + 8-methyl-trans-dec-2-enoyl-ACP => NADP + 8-methyl-decanoyl-ACP  (cytosol)

108. 8-methyl-decanoyl-ACP:malonyl-[acyl-carrier-protein] C-acyltransferase (decarboxylating) (rxn05371_c0), EC 2.3.1.0
   Malonyl-acyl-carrierprotein- + 8-methyl-decanoyl-ACP => CO2 + ACP + 10-methyl-3-oxo-dodecanoyl-ACP  (cytosol)

109. 10-methyl-3-oxo-dodecanoyl-ACP:NADP+ oxidoreductase (rxn05372_c0), EC 1.1.1.0
   NADPH + H+ + 10-methyl-3-oxo-dodecanoyl-ACP => NADP + 10-methyl-3-hydroxy-dodecanoyl-ACP  (cytosol)

110. 10-methyl-3-hydroxy-dodecanoyl-ACP hydro-lyase (rxn05373_c0), EC 4.2.1.0
   10-methyl-3-hydroxy-dodecanoyl-ACP => H2O + 10-methyl-trans-dodec-2-enoyl-ACP  (cytosol)

111. 10-methyl-trans-dodec-2-enoyl-ACP:NADP+ oxidoreductase (A-specific) (rxn05374_c0), EC 1.3.1.0
   NADPH + H+ + 10-methyl-trans-dodec-2-enoyl-ACP => NADP + 10-methyl-dodecanoyl-ACP  (cytosol)

112. 10-methyl-dodecanoyl-ACP:malonyl-[acyl-carrier-protein] C-acyltransferase (decarboxylating) (rxn05375_c0), EC 2.3.1.0
   Malonyl-acyl-carrierprotein- + 10-methyl-dodecanoyl-ACP => CO2 + ACP + 12-methyl-3-oxo-tetra-decanoyl-ACP  (cytosol)

113. 12-methyl-3-oxo-tetra-decanoyl-ACP:NADP+ oxidoreductase (rxn05376_c0), EC 1.1.1.0
   NADPH + H+ + 12-methyl-3-oxo-tetra-decanoyl-ACP => NADP + 12-methyl-3-hydroxy-tetra-decanoyl-ACP  (cytosol)

114. 12-methyl-3-hydroxy-tetra-decanoyl-ACP hydro-lyase (rxn05377_c0), EC 4.2.1.0
   12-methyl-3-hydroxy-tetra-decanoyl-ACP => H2O + 12-methyl-trans-tetra-dec-2-enoyl-ACP  (cytosol)

115. 12-methyl-trans-tetra-dec-2-enoyl-ACP:NADP+ oxidoreductase (A-specific) (rxn05378_c0), EC 1.3.1.0
   NADPH + H+ + 12-methyl-trans-tetra-dec-2-enoyl-ACP => NADP + 12-methyl-tetra-decanoyl-ACP  (cytosol)

116. 12-methyl-tetra-decanoyl-ACP:malonyl-[acyl-carrier-protein] C-acyltransferase (decarboxylating) (rxn05379_c0), EC 2.3.1.0
   Malonyl-acyl-carrierprotein- + 12-methyl-tetra-decanoyl-ACP => CO2 + ACP + 14-methyl-3-oxo-hexa-decanoyl-ACP  (cytosol)

117. 14-methyl-3-oxo-hexa-decanoyl-ACP:NADP+ oxidoreductase (rxn05380_c0), EC 1.1.1.0
   NADPH + H+ + 14-methyl-3-oxo-hexa-decanoyl-ACP => NADP + 14-methyl-3-hydroxy-hexa-decanoyl-ACP  (cytosol)

118. 14-methyl-3-hydroxy-hexa-decanoyl-ACP hydro-lyase (rxn05381_c0), EC 4.2.1.0
   14-methyl-3-hydroxy-hexa-decanoyl-ACP => H2O + 14-methyl-trans-hexa-dec-2-enoyl-ACP  (cytosol)

119. 14-methyl-trans-hexa-dec-2-enoyl-ACP:NADP+ oxidoreductase (A-specific) (rxn05382_c0), EC 1.3.1.0
   NADPH + H+ + 14-methyl-trans-hexa-dec-2-enoyl-ACP => NADP + 14-methyl-hexa-decanoyl-ACP  (cytosol)

120. 14-methyl-hexa-decanoyl-ACP:[acyl-carrier-protein] transferase (rxn05452_c0), EC 2.3.1.0
   CoA + 2 H+ + 14-methyl-hexa-decanoyl-ACP => fa12coa + ACP  (cytosol)

121. anteisoheptadecanoyl-1-acylglycerol-3-phosphate O-acyltransferase (rxn10215_c0), EC 2.3.1.51
   fa12coa + 1-anteisoheptadecanoyl-sn-glycerol 3-phosphate => CoA + H+ + 1,2-dianteisoheptadecanoyl-sn-glycerol 3-phosphate  (cytosol)
   Genes: MCFN_RS03030

122. anteisoheptadecanoyl-phosphatidate cytidylyltransferase (rxn10221_c0), EC 2.7.7.41
   CTP + 1,2-dianteisoheptadecanoyl-sn-glycerol 3-phosphate <=> PPi + H+ + CDP-1,2-dianteisoheptadecanoylglycerol  (cytosol)
   Genes: MCFN_RS03375

123. anteisoheptadecanoyl-CDPdiacylglycerol:sn-glycerol-3-phosphate 3-phosphatidyltransferase (rxn10260_c0), EC 2.7.8.5
   Glycerol-3-phosphate + CDP-1,2-dianteisoheptadecanoylglycerol <=> CMP + Dianteisoheptadecanoylphosphatidylglycerophosphate  (cytosol)
   Genes: MCFN_RS02140

124. anteisoheptadecanoyl-Phosphatidylglycerophosphate phosphohydrolase (rxn10266_c0), EC 3.1.3.27
   H2O + Dianteisoheptadecanoylphosphatidylglycerophosphate => Phosphate + H+ + Dianteisoheptadecanoylphosphatidylglycerol  (cytosol)

125. anteisoheptadecanoyl-cardiolipin synthase (rxn10338_c0)
   2 Dianteisoheptadecanoylphosphatidylglycerol => Glycerol + Anteisoheptadecanoylcardiolipin (B. subtilis)  (cytosol)

126. anteisoheptadecanoyl-CDPdiacylglycerol-serine O-phosphatidyltransferase (rxn10227_c0), EC 2.7.8.8
   L-Serine + CDP-1,2-dianteisoheptadecanoylglycerol => CMP + 2 H+ + Dianteisoheptadecanoylphosphatidylserine  (cytosol)

127. anteisoheptadecanoyl-phosphatidylserine decarboxylase (rxn10233_c0), EC 4.1.1.65
   2 H+ + Dianteisoheptadecanoylphosphatidylserine => CO2 + Dianteisoheptadecanoylphosphatidylethanolamine  (cytosol)

128. anteisoheptadecanoyl-glycerol-3-phosphate O-acyltransferase (rxn10206_c0), EC 2.3.1.15
   Glycerol-3-phosphate + fa12coa => CoA + 1-anteisoheptadecanoyl-sn-glycerol 3-phosphate  (cytosol)
   Genes: MCFN_RS02605 and MCFN_RS02740

129. citrate oxaloacetate-lyase (forming acetate from the pro-S carboxymethyl group of citrate) (rxn00265_c0), EC 4.1.3.6
   Acetate + Oxaloacetate => Citrate  (cytosol)

130. citrate hydroxymutase (rxn00973_c0), EC 4.2.1.3
   Citrate => Isocitrate  (cytosol)

131. 2-Deoxyuridine,2-oxoglutarate:oxygen oxidoreductase (2'-hydroxylating) (rxn01369_c0), EC 1.14.11.3
   CO2 + Succinate + Uridine => O2 + 2-Oxoglutarate + Deoxyuridine  (cytosol)

132. menaquinone biosynthesis protein-related (rxn04675_c0), EC 2.5.1.64, 4.1.1.71, 4.1.3.-
   2-Oxoglutarate + H+ + Isochorismate => CO2 + Pyruvate + SHCHC  (cytosol)

133. 3-deoxy-D-manno-octulosonate D-arabinose-lyase (pyruvate-forming) (rxn01151_c0), EC 4.1.2.23
   Pyruvate + D-Arabinose => KDO  (cytosol)

134. 2-Acetolactate pyruvate-lyase (carboxylating) (rxn02185_c0), EC 2.2.1.6
   Pyruvate + 2-Hydroxyethyl-ThPP => TPP + ALCTT  (cytosol)

135. (S)-2-Aceto-2-hydroxybutanoate pyruvate-lyase (carboxylating) (rxn03194_c0), EC 2.2.1.6
   2-Oxobutyrate + 2-Hydroxyethyl-ThPP => TPP + 2-Aceto-2-hydroxybutanoate  (cytosol)

136. 4-hydroxy-benzyl-alcohol dehydrogenase (rxn12239_c0)
   NAD + 4-Hydroxy-benzylalcohol => NADH + H+ + p-Hydroxybenzaldehyde  (cytosol)

137. coproporphyrinogen oxidase (rxn12220_c0)
   2 O2 + 2 H+ + CoproporphyrinogenIII => 2 CO2 + 2 H2O2 + ProtoporphyrinogenIX  (cytosol)

138. stearoyl-cardiolipin synthase (rxn10336_c0)
   2 Phosphatidylglycerol dioctadecanoyl => Glycerol + Stearoylcardiolipin (B. subtilis)  (cytosol)

139. Allantoin amidohydrolase (rxn01748_c0), EC 3.5.2.5
   Allantoate => H2O + Allantoin  (cytosol)

140. L-Arginine,NADPH:oxygen oxidoreductase (nitric-oxide-forming) (rxn00399_c0), EC 1.14.13.39
   2 H2O + NADP + H+ + 2 Citrulline + 2 NO => NADPH + 3 O2 + 2 L-Arginine  (cytosol)

141. 2-octaprenyl-6-methoxyphenol hydroxylase (rxn12224_c0)
   O2 + 2-Octaprenyl-6-methoxyphenol => H2O + 2-Octaprenyl-6-methoxy-1,4-benzoquinone  (cytosol)

142. rxn00050 (rxn00050_c0), EC 1.14.13.-
   2 Hydantoin-propionate => O2 + 2 H+ + 2 4-Imidazolone-5-propanoate  (cytosol)

143. (3R)-3-Hydroxypalmitoyl-[acyl-carrier-protein] hydro-lyase (rxn13846_c0)
   H2O + Tetradecenoyl-ACP => HMA  (cytosol)

144. 5-methyltetrahydrofolate:ferredoxin oxidoreductase (rxn05942_c0), EC 1.5.7.1
   2 H+ + 5-10-Methylenetetrahydrofolate + Reducedferredoxin => 5-Methyltetrahydrofolate + Oxidizedferredoxin  (cytosol)

145. Nucleoside triphosphatase (rxn13140_c0)
   3 Phosphate + 3 H+ + Deoxyguanosine => 3 H2O + dGTP  (cytosol)

146. Nitrogen:(NAD) oxidoreductase (N2O-forming) (rxn11937_c0), EC 1.7.99.6
   H2O + NAD + N2 => NADH + H+ + Nitrous oxide  (cytosol)

147. 2-octaprenylphenol hydroxylase (rxn12225_c0)
   O2 + 2 2-Octaprenylphenol => 2 2-Octaprenyl-6-hydroxyphenol  (cytosol)

148. acetyl-phosphate ammonia:thioredoxin disulfide oxidoreductase(glycine-forming) (rxn11676_c0), EC 1.21.4.2
   H2O + NH3 + Acetylphosphate + trdox => Phosphate + Glycine + H+ + trdrd  (cytosol)

149. rxn12060 (rxn12060_c0)
   2 S-Adenosyl-homocysteine + 2 H+ + Theophylline => 2 S-Adenosyl-L-methionine + XAN  (cytosol)